IMP biosynthesis via salvage pathway in Trichococcus palustris

Class: Purine metabolism. Proteins placed by automatic annotation (unreviewed entries).

Sub-pathway: IMP from hypoxanthine
Step 1 of 1: hypoxanthine phosphoribosyltransferase (EC 2.4.2.8). Genes: Tpal_1604 (A0A143YMP7)
  GMP + diphosphate = guanine + 5-phospho-alpha-D-ribose 1-diphosphate [RHEA:25424]
  IMP + diphosphate = hypoxanthine + 5-phospho-alpha-D-ribose 1-diphosphate [RHEA:17973]
